Methylglyoxal degradation in Neptunicella marina

Class: Secondary metabolite metabolism. Proteins placed by automatic annotation (unreviewed entries).

Sub-pathway: (R)-lactate from methylglyoxal
Step 1 of 2: lactoylglutathione lyase (EC 4.4.1.5). Genes: gloA (H8B19_13105, A0A8J6IWS9)
  (R)-S-lactoylglutathione = methylglyoxal + glutathione [RHEA:19069]
Step 2 of 2: hydroxyacylglutathione hydrolase (EC 3.1.2.6). Genes: gloB (H8B19_01205, A0A8J6IND2)
  an S-(2-hydroxyacyl)glutathione + H2O = a 2-hydroxy carboxylate + glutathione + H(+) [RHEA:21864]
